CDP-diacylglycerol biosynthesis in Monopterus albus

Class: Phospholipid metabolism. Proteins placed by automatic annotation (unreviewed entries).

Sub-pathway: CDP-diacylglycerol from sn-glycerol 3-phosphate
Step 3 of 3: phosphatidate cytidylyltransferase (EC 2.7.7.41). Genes: ENSMALG00000008495.1 (A0A3Q3J1G7)
  a 1,2-diacyl-sn-glycero-3-phosphate + CTP + H(+) = a CDP-1,2-diacyl-sn-glycerol + diphosphate [RHEA:16229]
Step 3 of 3: phosphatidate cytidylyltransferase (EC 2.7.7.41). Genes: ENSMALG00000016788.1 (A0A3Q3JTR9)
  a 1,2-diacyl-sn-glycero-3-phosphate + CTP + H(+) = a CDP-1,2-diacyl-sn-glycerol + diphosphate [RHEA:16229]
  1-hexadecanoyl-2-(5Z,8Z,11Z,14Z-eicosatetraenoyl)-sn-glycero-3-phosphate + CTP + H(+) = 1-hexadecanoyl-2-(5Z,8Z,11Z,14Z-eicosatetraenoyl)-sn-glycero-3-cytidine-5'-diphosphate + diphosphate [RHEA:45652]
  1,2-di-(5Z,8Z,11Z,14Z)-eicosatetraenoyl-sn-glycero-3-phosphate + CTP + H(+) = 1,2-di-(5Z,8Z,11Z,14Z-eicosatetraenoyl)-sn-glycero-3-cytidine-5'-diphosphate + diphosphate [RHEA:45656]
  1-octadecanoyl-2-(5Z,8Z,11Z,14Z-eicosatetraenoyl)-sn-glycero-3-phosphate + CTP + H(+) = 1-octadecanoyl-2-(5Z,8Z,11Z,14Z-eicosatetraenoyl)-sn-glycero-3-cytidine-5'-diphosphate + diphosphate [RHEA:45648]
  1-octadecanoyl-2-(9Z,12Z-octadecadienoyl)-sn-glycero-3-phosphate + CTP + H(+) = 1-octadecanoyl-2-(9Z,12Z-octadecadienoyl)-sn-glycero-3-cytidine-5'-diphosphate + diphosphate [RHEA:45660]
  1-octadecanoyl-2-(4Z,7Z,10Z,13Z,16Z,19Z-docosahexaenoyl)-sn-glycero-3-phosphate + CTP + H(+) = 1-octadecanoyl-2-(4Z,7Z,10Z,13Z,16Z,19Z-docosahexaenoyl)-sn-glycero-3-cytidine-5'-diphosphate + diphosphate [RHEA:45668]
  1-octadecanoyl-2-(9Z-octadecenoyl)-sn-glycero-3-phosphate + CTP + H(+) = 1-octadecanoyl-2-(9Z-octadecenoyl)-sn-glycero-3-cytidine-5'-diphosphate + diphosphate [RHEA:45664]
  1,2-di-(9Z,12Z-octadecadienoyl)-sn-glycero-3-phosphate + CTP + H(+) = 1,2-di-(9Z,12Z-octadecadienoyl)-sn-glycero-3-cytidine-5'-diphosphate + diphosphate [RHEA:45672]
  1,2-di-(9Z-octadecenoyl)-sn-glycero-3-phosphate + CTP + H(+) = 1,2-di-(9Z-octadecenoyl)-sn-glycero-3-cytidine-5'-diphosphate + diphosphate [RHEA:45676]
Step 3 of 3: phosphatidate cytidylyltransferase (EC 2.7.7.41). Genes: ENSMALG00000009059.1 (A0A3Q3J7T0)
  a 1,2-diacyl-sn-glycero-3-phosphate + CTP + H(+) = a CDP-1,2-diacyl-sn-glycerol + diphosphate [RHEA:16229]
  1,2-di-(5Z,8Z,11Z,14Z)-eicosatetraenoyl-sn-glycero-3-phosphate + CTP + H(+) = 1,2-di-(5Z,8Z,11Z,14Z-eicosatetraenoyl)-sn-glycero-3-cytidine-5'-diphosphate + diphosphate [RHEA:45656]
  1-octadecanoyl-2-(5Z,8Z,11Z,14Z-eicosatetraenoyl)-sn-glycero-3-phosphate + CTP + H(+) = 1-octadecanoyl-2-(5Z,8Z,11Z,14Z-eicosatetraenoyl)-sn-glycero-3-cytidine-5'-diphosphate + diphosphate [RHEA:45648]
  1,2-di-(9Z,12Z-octadecadienoyl)-sn-glycero-3-phosphate + CTP + H(+) = 1,2-di-(9Z,12Z-octadecadienoyl)-sn-glycero-3-cytidine-5'-diphosphate + diphosphate [RHEA:45672]
  1-octadecanoyl-2-(9Z,12Z-octadecadienoyl)-sn-glycero-3-phosphate + CTP + H(+) = 1-octadecanoyl-2-(9Z,12Z-octadecadienoyl)-sn-glycero-3-cytidine-5'-diphosphate + diphosphate [RHEA:45660]
  1-octadecanoyl-2-(4Z,7Z,10Z,13Z,16Z,19Z-docosahexaenoyl)-sn-glycero-3-phosphate + CTP + H(+) = 1-octadecanoyl-2-(4Z,7Z,10Z,13Z,16Z,19Z-docosahexaenoyl)-sn-glycero-3-cytidine-5'-diphosphate + diphosphate [RHEA:45668]
  1,2-di-(9Z-octadecenoyl)-sn-glycero-3-phosphate + CTP + H(+) = 1,2-di-(9Z-octadecenoyl)-sn-glycero-3-cytidine-5'-diphosphate + diphosphate [RHEA:45676]
  1-hexadecanoyl-2-(5Z,8Z,11Z,14Z-eicosatetraenoyl)-sn-glycero-3-phosphate + CTP + H(+) = 1-hexadecanoyl-2-(5Z,8Z,11Z,14Z-eicosatetraenoyl)-sn-glycero-3-cytidine-5'-diphosphate + diphosphate [RHEA:45652]
  1-octadecanoyl-2-(9Z-octadecenoyl)-sn-glycero-3-phosphate + CTP + H(+) = 1-octadecanoyl-2-(9Z-octadecenoyl)-sn-glycero-3-cytidine-5'-diphosphate + diphosphate [RHEA:45664]
Step 3 of 3: phosphatidate cytidylyltransferase (EC 2.7.7.41). Genes: ENSMALG00000009059.1 (A0A3Q3J3E5)
  a 1,2-diacyl-sn-glycero-3-phosphate + CTP + H(+) = a CDP-1,2-diacyl-sn-glycerol + diphosphate [RHEA:16229]
  1-octadecanoyl-2-(9Z-octadecenoyl)-sn-glycero-3-phosphate + CTP + H(+) = 1-octadecanoyl-2-(9Z-octadecenoyl)-sn-glycero-3-cytidine-5'-diphosphate + diphosphate [RHEA:45664]
  1,2-di-(9Z,12Z-octadecadienoyl)-sn-glycero-3-phosphate + CTP + H(+) = 1,2-di-(9Z,12Z-octadecadienoyl)-sn-glycero-3-cytidine-5'-diphosphate + diphosphate [RHEA:45672]
  1-octadecanoyl-2-(9Z,12Z-octadecadienoyl)-sn-glycero-3-phosphate + CTP + H(+) = 1-octadecanoyl-2-(9Z,12Z-octadecadienoyl)-sn-glycero-3-cytidine-5'-diphosphate + diphosphate [RHEA:45660]
  1-octadecanoyl-2-(4Z,7Z,10Z,13Z,16Z,19Z-docosahexaenoyl)-sn-glycero-3-phosphate + CTP + H(+) = 1-octadecanoyl-2-(4Z,7Z,10Z,13Z,16Z,19Z-docosahexaenoyl)-sn-glycero-3-cytidine-5'-diphosphate + diphosphate [RHEA:45668]
  1-hexadecanoyl-2-(5Z,8Z,11Z,14Z-eicosatetraenoyl)-sn-glycero-3-phosphate + CTP + H(+) = 1-hexadecanoyl-2-(5Z,8Z,11Z,14Z-eicosatetraenoyl)-sn-glycero-3-cytidine-5'-diphosphate + diphosphate [RHEA:45652]
  1-octadecanoyl-2-(5Z,8Z,11Z,14Z-eicosatetraenoyl)-sn-glycero-3-phosphate + CTP + H(+) = 1-octadecanoyl-2-(5Z,8Z,11Z,14Z-eicosatetraenoyl)-sn-glycero-3-cytidine-5'-diphosphate + diphosphate [RHEA:45648]
  1,2-di-(9Z-octadecenoyl)-sn-glycero-3-phosphate + CTP + H(+) = 1,2-di-(9Z-octadecenoyl)-sn-glycero-3-cytidine-5'-diphosphate + diphosphate [RHEA:45676]
  1,2-di-(5Z,8Z,11Z,14Z)-eicosatetraenoyl-sn-glycero-3-phosphate + CTP + H(+) = 1,2-di-(5Z,8Z,11Z,14Z-eicosatetraenoyl)-sn-glycero-3-cytidine-5'-diphosphate + diphosphate [RHEA:45656]
